Organism: Chara braunii
Source: MapMan bin assignment (PLAZA 5.0)

Genes assigned to this bin (1):
- CBR_g19436

MapMan bin: Protein biosynthesis > mRNA quality control > NMD Nonsense-Mediated Decay > co-effector protein (UPF2)
Identifier: 17.3.2.4
Parent bin: Protein biosynthesis > mRNA quality control > NMD Nonsense-Mediated Decay
